L-serine biosynthesis in Bartonella australis AUST/NH1

Class: Amino-acid biosynthesis. Proteins placed by automatic annotation (unreviewed entries).

Sub-pathway: L-serine from 3-phospho-D-glycerate
Step 2 of 3: phosphoserine transaminase (EC 2.6.1.52). Genes: serC (BAnh1_02060, M1P2Q9)
  O-phospho-L-serine + 2-oxoglutarate = 3-phosphooxypyruvate + L-glutamate [RHEA:14329]
  4-(phosphooxy)-L-threonine + 2-oxoglutarate = (R)-3-hydroxy-2-oxo-4-phosphooxybutanoate + L-glutamate [RHEA:16573]
